Phosphatidylcholine biosynthesis in Corchorus olitorius

Class: Phospholipid metabolism. Proteins placed by automatic annotation (unreviewed entries).

Other members. Genes: COLO4_18549 (A0A1R3J8N7)
